Protein modification > protein folding > nascent polypeptide chaperone (TF)
Physcomitrium patens, MapMan bin assignment (MapMan store resource 542)

Identifier: 18.13.3
Parent bin: Protein modification > protein folding

Genes assigned to this bin (2):
- pp3c11_10950v3.1
- pp3c2_30270v3.1
